Polypeptide chain elongation in Neiella litorisoli

Class: Protein biosynthesis. Proteins placed by automatic annotation (unreviewed entries).

Other members. Genes: efp (IC617_00030, A0A8J6QSI9)
